CTP biosynthesis via de novo pathway in Buchnera aphidicola (Brachycaudus cardui)

Class: Pyrimidine metabolism. Proteins placed by automatic annotation (unreviewed entries).

Sub-pathway: UDP from UMP (UMPK route)
Step 1 of 1: UMP kinase (EC 2.7.4.22). Genes: pyrH (D9V67_01190, A0A4D6XX74)
  UMP + ATP = UDP + ADP [RHEA:24400]

Sub-pathway: CTP from UDP
Step 2 of 2: CTP synthase (glutamine hydrolyzing) (EC 6.3.4.2). Genes: pyrG (D9V67_02130, A0A4D6XTT1)
  UTP + L-glutamine + ATP + H2O = CTP + L-glutamate + ADP + phosphate + 2 H(+) [RHEA:26426]
  L-glutamine + H2O = L-glutamate + NH4(+) [RHEA:15889]
  UTP + NH4(+) + ATP = CTP + ADP + phosphate + 2 H(+) [RHEA:16597]
